Vitamin B12 metabolism in Gabonibacter massiliensis DSM 101039
Subsystem of AGORA2 Gabonibacter massiliensis DSM 101039, a genome-scale metabolic model of Gabonibacter massiliensis DSM 101039, version 2.01. It holds 26 reactions and 16 genes.
Reactions are grouped by the subsystem they have in other AGORA2 strains.

1. Cobinamide adenyltransferase (CBIAT), EC 2.5.1.17
   ATP + Cobinamide + H+ <-> Adenosyl cobinamide + triphosphate(5-)  (cytoplasm)
   Genes: BN3283_RS13650 or BN3283_RS10360 or BN3283_RS14010
   MetaNetX MNXR81868

2. Adenosyl cobinamide kinase (ADOCBIK), EC 2.7.1.156
   Adenosyl cobinamide + ATP -> Adenosyl cobinamide phosphate + ADP + H+  (cytoplasm)
   Genes: BN3283_RS14035
   MetaNetX MNXR81559

3. Adenosyl cobinamide phosphate guanyltransferase (ACBIPGT), EC 2.7.1.156
   Adenosyl cobinamide phosphate + GTP + H+ -> Adenosine-GDP-cobinamide + Diphosphate  (cytoplasm)
   Genes: BN3283_RS14035
   MetaNetX MNXR356

4. Adenosylcobalamin 5-phosphate synthase (ADOCBLS), EC 3.1.3.73
   Adenosine-GDP-cobinamide + N1-(alpha-D-ribosyl)-5,6-dimethylbenzimidazole -> Adenosylcobalamin + GMP + H+  (cytoplasm)
   Genes: BN3283_RS14045
   MetaNetX MNXR81563

5. cob(I)alamin adenosyltransferase (CBLAT), EC 2.5.1.17
   ATP + Cob(I)alamin + H+ <-> Adenosylcobalamin + triphosphate(5-)  (cytoplasm)
   Genes: BN3283_RS13650 or BN3283_RS14010 or BN3283_RS10360
   MetaNetX MNXR81874

6. Adenosyl cobinamide kinase (GTP) (ADOCBIK2), EC 2.7.1.156
   Adenosyl cobinamide + GTP -> Adenosyl cobinamide phosphate + GDP + H+  (cytoplasm)
   Genes: BN3283_RS14035
   MetaNetX MNXR85460

7. precorrin-3B C17-methyltransferase (CPC3MT), EC 2.1.1.131
   S-Adenosyl-L-methionine + cobalt-precorrin 3 -> S-Adenosyl-L-homocysteine + cobalt-precorrin 4  (cytoplasm)
   Genes: BN3283_RS13960
   MetaNetX MNXR68567

8. precorrin-4 C11-methyltransferase (CPC4MT), EC 2.1.1.133
   S-Adenosyl-L-methionine + cobalt-precorrin 4 -> S-Adenosyl-L-homocysteine + cobalt-precorrin 5 + H+  (cytoplasm)
   Genes: BN3283_RS13950
   MetaNetX MNXR68568

9. Precorrin-5 C1-methyltransferase, step 1 (CPC5MT1)
   cobalt-precorrin 5 + H2O -> Acetaldehyde + Cobalt-precorrin-5b + H+  (cytoplasm)
   Genes: BN3283_RS13950
   MetaNetX MNXR80323

10. Precorrin-5 C1-methyltransferase, step 2 (CPC5MT2)
   S-Adenosyl-L-methionine + Cobalt-precorrin-5b -> S-Adenosyl-L-homocysteine + cobalt-precorrin 6  (cytoplasm)
   Genes: BN3283_RS13945
   MetaNetX MNXR71638

11. precorrin-6A reductase (CPC6R), EC 1.3.1.54
   cobalt-precorrin 6 + H+ + NADPH -> cobalt-dihydro-precorrin 6 + NADP+  (cytoplasm)
   Genes: BN3283_RS13945
   MetaNetX MNXR82030

12. precorrin-6Y C5,15-methyltransferase (decarboxylating) (CPC6MT), EC 2.1.1.132
   2 S-Adenosyl-L-methionine + cobalt-dihydro-precorrin 6 -> 2 S-Adenosyl-L-homocysteine + CO2 + cobalt-precorrin 8 + H+  (cytoplasm)
   Genes: BN3283_RS13955
   MetaNetX MNXR71639

13. precorrin-8X methylmutase (CPC8MM), EC 5.4.1.2
   cobalt-precorrin 8 <-> Cobyrinate  (cytoplasm)
   Genes: BN3283_RS13960
   MetaNetX MNXR82041

14. Cob(II)yrinate a,c-diamide synthase (glutamine-hydrolysing) (CYRDAS), EC 6.3.1.-
   2 ATP + Cobyrinate + 2 L-glutamine + H2O -> 2 ADP + Cob(II)yrinate a,c diamide + 2 L-glutamate + H+ + Diphosphate  (cytoplasm)
   Genes: BN3283_RS13980
   MetaNetX MNXR82083

15. Precorrin-7 methyltransferase (CPC7BMT)
   S-Adenosyl-L-methionine + Cobalt-precorrin-7 -> S-Adenosyl-L-homocysteine + cobalt-precorrin 8 + H+  (cytoplasm)
   Genes: BN3283_RS13955

16. cob(I)yrinic acid a,c-diamide adenosyltransferase (CYRDAAT), EC 2.5.1.17
   ATP + Cob(I)yrinate a,c diamide + H+ -> Adenosyl cobyrinate diamide + triphosphate(5-)  (cytoplasm)
   Genes: BN3283_RS13650 or BN3283_RS14010 or BN3283_RS10360
   MetaNetX MNXR82082

17. adenosylcobyric acid synthase (glutamine-hydrolysing) (ADCYRS), EC 6.3.5.10
   Adenosyl cobyrinate diamide + 4 ATP + 4 L-glutamine + 4 H2O -> adenosyl-cobyric acid + 4 ADP + 4 L-glutamate + 4 H+ + 4 phosphate  (cytoplasm)
   Genes: BN3283_RS14005
   MetaNetX MNXR81554

18. adenosylcobinamide-phosphate synthase (ADCPS1), EC 6.3.1.10
   adenosyl-cobyric acid + 1-Aminopropan-2-ol + ATP -> Adenosyl cobinamide + ADP + H+ + phosphate  (cytoplasm)
   Genes: BN3283_RS13995
   MetaNetX MNXR81553

19. adenosylcobinamide-phosphate synthase (ADCPS2), EC 6.3.1.10
   adenosyl-cobyric acid + D-1-Aminopropan-2-ol O-phosphate + ATP -> Adenosyl cobinamide phosphate + ADP + H+ + phosphate  (cytoplasm)
   Genes: BN3283_RS13995
   MetaNetX MNXR469

20. alpha-ribazole 5-phosphate phosphatase (RZ5PP), EC 3.1.3.-
   N1-(5-Phospho-alpha-D-ribosyl)-5,6-dimethylbenzimidazole + H2O -> phosphate + N1-(alpha-D-ribosyl)-5,6-dimethylbenzimidazole  (cytoplasm)
   Genes: BN3283_RS14060
   MetaNetX MNXR4671

21. threonine-phosphate decarboxylase (THRPD), EC 4.1.1.81
   H+ + L-Threonine O-3-phosphate -> D-1-Aminopropan-2-ol O-phosphate + CO2  (cytoplasm)
   Genes: BN3283_RS14000
   MetaNetX MNXR5061

22. uroporphyrinogen methyltransferase (UPP3MT), EC 2.1.1.107
   2 S-Adenosyl-L-methionine + Uroporphyrinogen III -> 2 S-Adenosyl-L-homocysteine + dihydrosirohydrochlorin + H+  (cytoplasm)
   MetaNetX MNXR5286

23. precorrin-2 C20-methyltransferase (PC20M), EC 2.1.1.130
   S-Adenosyl-L-methionine + dihydrosirohydrochlorin -> S-Adenosyl-L-homocysteine + H+ + Precorrin 3 A  (cytoplasm)
   Genes: BN3283_RS13915
   MetaNetX MNXR4115

24. sirohydrochlorin dehydrogenase (NAD) (SHCHD2), EC 1.3.1.76, 2.1.1.107
   dihydrosirohydrochlorin + NAD+ -> H+ + NADH + sirohydrochlorin  (cytoplasm)
   MetaNetX MNXR69898

25. sirohydrochlorin cobaltochelatase, irreversible (SHCHCC2), EC 4.99.1.3
   Co2+ + sirohydrochlorin -> cobalt-precorrin 2 + H+  (cytoplasm)
   Genes: BN3283_RS13970
   MetaNetX MNXR85382

26. sirohydrochlorin ferrochelatase (SHCHF), EC 2.1.1.107, 1.3.1.76, 4.99.1.4
   Fe2+ + sirohydrochlorin -> 3 H+ + Siroheme  (cytoplasm)
   MetaNetX MNXR69900

Genes: BN3283_RS14035, BN3283_RS13995, BN3283_RS14005, BN3283_RS14045, BN3283_RS13650, BN3283_RS10360, BN3283_RS14010, BN3283_RS13960, BN3283_RS13950, BN3283_RS13945, BN3283_RS13955, BN3283_RS13980, BN3283_RS13915, BN3283_RS14060, BN3283_RS13970, BN3283_RS14000